Glyoxylate cycle in Circinella minor

Class: Carbohydrate metabolism. Proteins placed by automatic annotation (unreviewed entries).

Sub-pathway: (S)-malate from isocitrate
Step 2 of 2: malate synthase (EC 2.3.3.9). Genes: INT45_014106 (A0A8H7S270), INT45_003756 (A0A8H7VJ03)
  glyoxylate + acetyl-CoA + H2O = (S)-malate + CoA + H(+) [RHEA:18181]
